One subsystem of phaeogem Chrysoparadoxa australica, a genome-scale metabolic model of Chrysoparadoxa australica: 7 reactions and 39 genes.

- D-sedoheptulose 7-phosphate + D-glyceraldehyde 3-phosphate ⇌ D-ribose 5-phosphate + D-xylulose 5-phosphate in the cytosol. Sedoheptulose-7-phosphate:D-glyceraldehyde-3-phosphate, encoded by (C_australica_Contig_182_20_1) or (C_australica_Contig_71_2_1) or (C_australica_Contig_145_10_2) or (C_australica_Contig_319_9_2) or (C_australica_Contig_11121_1_1) or (C_australica_Contig_380_7_1) or (C_australica_Contig_71_2_1 and C_australica_Contig_5826_1_1 and C_australica_Contig_5160_1_1 and C_australica_Contig_11121_1_1) or (C_australica_Contig_11273_1_1).
- D-ribose 5-phosphate ⇌ D-ribulose 5-phosphate in the cytosol. D-Ribose-5-phosphate ketol-isomerase, encoded by (C_australica_Contig_1510_2_1) or (C_australica_Contig_257_9_1) or (C_australica_Contig_10532_1_1) or (C_australica_Contig_480_2_1).
- D-ribulose 5-phosphate ⇌ D-xylulose 5-phosphate in the cytosol. D-Ribulose-5-phosphate 3-epimerase, encoded by (C_australica_Contig_489_16_1) or (C_australica_Contig_11_20_1) or (C_australica_Contig_17192_1_1) or (C_australica_Contig_4756_2_1 and C_australica_Contig_11_20_1) or (C_australica_Contig_10522_1_1).
- D-erythrose 4-phosphate + D-xylulose 5-phosphate ⇌ β-D-fructofuranose 6-phosphate + D-glyceraldehyde 3-phosphate in the cytosol. D-Fructose 6-phosphate:D-glyceraldehyde-3-phosphate glycolaldehyde transferase, encoded by (C_australica_Contig_182_20_1) or (C_australica_Contig_71_2_1) or (C_australica_Contig_145_10_2) or (C_australica_Contig_319_9_2) or (C_australica_Contig_380_7_1) or (C_australica_Contig_71_2_1 and C_australica_Contig_5826_1_1 and C_australica_Contig_5160_1_1 and C_australica_Contig_11121_1_1) or (C_australica_Contig_11121_1_1) or (C_australica_Contig_11273_1_1).
- ATP + β-D-fructofuranose 6-phosphate → H+ + ADP + β-D-fructofuranose 1,6-bisphosphate in the cytosol. 6-phosphofructokinase, encoded by (C_australica_Contig_595_8_1) or (C_australica_Contig_293_15_1) or (C_australica_Contig_656_1_3) or (C_australica_Contig_5627_1_1) or (C_australica_Contig_962_4_1) or (C_australica_Contig_6437_1_1).
- β-D-fructofuranose 1,6-bisphosphate ⇌ D-glyceraldehyde 3-phosphate + glycerone phosphate in the cytosol. 1,6-Diphosphofructose aldolase, encoded by (C_australica_Contig_310_4_1) or (C_australica_Contig_226_12_1) or (C_australica_Contig_436_9_2) or (C_australica_Contig_179_10_4) or (C_australica_Contig_415_6_1) or (C_australica_Contig_266_9_3) or (C_australica_Contig_320_11_2) or (C_australica_Contig_433_5_3) or (C_australica_Contig_1083_1_5) or (C_australica_Contig_14434_1_1) or (C_australica_Contig_4204_2_1) or (C_australica_Contig_20544_1_1).
- D-sedoheptulose 7-phosphate + D-glyceraldehyde 3-phosphate ⇌ β-D-fructofuranose 6-phosphate + D-erythrose 4-phosphate in the cytosol. Sedoheptulose-7-phosphate:D-glyceraldehyde-3-phosphate, encoded by (C_australica_Contig_2768_1_1) or (C_australica_Contig_20626_1_1) or (C_australica_Contig_906_4_2).

Subsystem: formaldehyde assimilation II (assimilatory RuMP Cycle)